EMBL GEMs Pseudarthrobacter sulfonivorans Ar51: Cell Envelope Biosynthesis
Organism: Pseudarthrobacter sulfonivorans Ar51
100 reactions and 37 genes.
The model file names no subsystems; reactions are grouped by the subsystem or pathway that their identifiers have in BiGG, VMH, KEGG or MetaCyc, so a group may be only a fragment of its pathway.

1. 3-oxoacyl-[acyl-carrier-protein] reductase (n-C4:0), EC 1.1.1.100
   Acetoacetyl-ACP + H+ + NADPH <-> (3R)-3-Hydroxyacyl-[acyl-carrier protein] + NADP+  (cytosol)
   Genes: WP_058929092.1 or WP_058929162.1 or WP_058929921.1 or WP_058932366.1

2. 3-hydroxyacyl-[acyl-carrier-protein] dehydratase (n-C4:0), EC 4.2.1.58
   (3R)-3-Hydroxyacyl-[acyl-carrier protein] -> But-2-enoyl-[acyl-carrier protein] + H2O  (cytosol)

3. Enoyl-[acyl-carrier-protein] reductase (NADH) (n-C4:0), EC 2.3.1.-
   But-2-enoyl-[acyl-carrier protein] + H+ + NADH -> Butyryl-ACP (n-C4:0ACP) + NAD+  (cytosol)
   Genes: WP_058928996.1

4. 3-oxoacyl-[acyl-carrier-protein] synthase (n-C6:0), EC 2.3.1.86
   Butyryl-ACP (n-C4:0ACP) + H+ + Malonyl-[acyl-carrier protein] -> 3-Oxohexanoyl-[acyl-carrier protein] + Acyl carrier protein + CO2  (cytosol)
   Genes: WP_058932122.1

5. 3-oxoacyl-[acyl-carrier-protein] reductase (n-C6:0), EC 2.3.1.86
   3-Oxohexanoyl-[acyl-carrier protein] + H+ + NADPH <-> (R)-3-Hydroxyhexanoyl-[acyl-carrier protein] + NADP+  (cytosol)
   Genes: WP_058929092.1 or WP_058929162.1 or WP_058929921.1 or WP_058932366.1

6. 3-hydroxyacyl-[acyl-carrier-protein] dehydratase (n-C6:0), EC 4.2.1.59
   (R)-3-Hydroxyhexanoyl-[acyl-carrier protein] -> H2O + Trans-Hex-2-enoyl-[acyl-carrier protein]  (cytosol)

7. Enoyl-[acyl-carrier-protein] reductase (NADH) (n-C6:0), EC 2.3.1.-
   H+ + NADH + Trans-Hex-2-enoyl-[acyl-carrier protein] -> Hexanoyl-ACP (n-C6:0ACP) + NAD+  (cytosol)
   Genes: WP_058928996.1

8. 3-oxoacyl-[acyl-carrier-protein] synthase (n-C8:0), EC 2.3.1.86
   H+ + Hexanoyl-ACP (n-C6:0ACP) + Malonyl-[acyl-carrier protein] -> 3-Oxooctanoyl-[acyl-carrier protein] + Acyl carrier protein + CO2  (cytosol)
   Genes: WP_058932122.1

9. 3-oxoacyl-[acyl-carrier-protein] reductase (n-C8:0), EC 2.3.1.86
   3-Oxooctanoyl-[acyl-carrier protein] + H+ + NADPH <-> (R)-3-Hydroxyoctanoyl-[acyl-carrier protein] + NADP+  (cytosol)
   Genes: WP_058929092.1 or WP_058929162.1 or WP_058929921.1 or WP_058932366.1

10. 3-hydroxyacyl-[acyl-carrier-protein] dehydratase (n-C8:0), EC 4.2.1.59
   (R)-3-Hydroxyoctanoyl-[acyl-carrier protein] -> H2O + Trans-Oct-2-enoyl-[acyl-carrier protein]  (cytosol)

11. Enoyl-[acyl-carrier-protein] reductase (NADH) (n-C8:0), EC 2.3.1.-
   H+ + NADH + Trans-Oct-2-enoyl-[acyl-carrier protein] -> NAD+ + Octanoyl-ACP (n-C8:0ACP)  (cytosol)
   Genes: WP_058928996.1

12. 3-oxoacyl-[acyl-carrier-protein] synthase (n-C10:0), EC 2.3.1.86
   H+ + Malonyl-[acyl-carrier protein] + Octanoyl-ACP (n-C8:0ACP) -> 3-Oxodecanoyl-[acyl-carrier protein] + Acyl carrier protein + CO2  (cytosol)
   Genes: WP_058932122.1

13. 3-oxoacyl-[acyl-carrier-protein] reductase (n-C10:0), EC 2.3.1.86
   3-Oxodecanoyl-[acyl-carrier protein] + H+ + NADPH <-> (R)-3-Hydroxydecanoyl-[acyl-carrier protein] + NADP+  (cytosol)
   Genes: WP_058929092.1 or WP_058929162.1 or WP_058929921.1 or WP_058932366.1

14. 3-hydroxyacyl-[acyl-carrier-protein] dehydratase (n-C10:0), EC 4.2.1.59
   (R)-3-Hydroxydecanoyl-[acyl-carrier protein] -> H2O + Trans-Dec-2-enoyl-[acyl-carrier protein]  (cytosol)

15. Enoyl-[acyl-carrier-protein] reductase (NADH) (n-C10:0), EC 2.3.1.-
   H+ + NADH + Trans-Dec-2-enoyl-[acyl-carrier protein] -> Decanoyl-ACP (n-C10:0ACP) + NAD+  (cytosol)
   Genes: WP_058928996.1

16. 3-oxoacyl-[acyl-carrier-protein] synthase (n-C12:0), EC 2.3.1.86
   Decanoyl-ACP (n-C10:0ACP) + H+ + Malonyl-[acyl-carrier protein] -> 3-Oxododecanoyl-[acyl-carrier protein] + Acyl carrier protein + CO2  (cytosol)
   Genes: WP_058932122.1

17. 3-oxoacyl-[acyl-carrier-protein] reductase (n-C12:0), EC 2.3.1.86
   3-Oxododecanoyl-[acyl-carrier protein] + H+ + NADPH <-> (R)-3-Hydroxydodecanoyl-[acyl-carrier protein] + NADP+  (cytosol)
   Genes: WP_058929092.1 or WP_058929162.1 or WP_058929921.1 or WP_058932366.1

18. 3-hydroxyacyl-[acyl-carrier-protein] dehydratase (n-C12:0), EC 4.2.1.59
   (R)-3-Hydroxydodecanoyl-[acyl-carrier protein] -> H2O + Trans-Dodec-2-enoyl-[acyl-carrier protein]  (cytosol)

19. Enoyl-[acyl-carrier-protein] reductase (NADH) (n-C12:0), EC 2.3.1.-
   H+ + NADH + Trans-Dodec-2-enoyl-[acyl-carrier protein] -> Dodecanoyl-ACP (n-C12:0ACP) + NAD+  (cytosol)
   Genes: WP_058928996.1

20. 3-oxoacyl-[acyl-carrier-protein] synthase (n-C14:0), EC 2.3.1.86
   Dodecanoyl-ACP (n-C12:0ACP) + H+ + Malonyl-[acyl-carrier protein] -> 3-Oxotetradecanoyl-[acyl-carrier protein] + Acyl carrier protein + CO2  (cytosol)
   Genes: WP_058932122.1

21. 3-oxoacyl-[acyl-carrier-protein] reductase (n-C14:0), EC 2.3.1.86
   3-Oxotetradecanoyl-[acyl-carrier protein] + H+ + NADPH <-> (R)-3-Hydroxytetradecanoyl-[acyl-carrier protein] + NADP+  (cytosol)
   Genes: WP_058929092.1 or WP_058929162.1 or WP_058929921.1 or WP_058932366.1

22. 3-hydroxyacyl-[acyl-carrier-protein] dehydratase (n-C14:0), EC 4.2.1.59
   (R)-3-Hydroxytetradecanoyl-[acyl-carrier protein] -> H2O + Trans-Tetradec-2-enoyl-[acyl-carrier protein]  (cytosol)

23. Enoyl-[acyl-carrier-protein] reductase (NADH) (n-C14:0), EC 2.3.1.-
   H+ + NADH + Trans-Tetradec-2-enoyl-[acyl-carrier protein] -> Myristoyl-ACP (n-C14:0ACP) + NAD+  (cytosol)
   Genes: WP_058928996.1

24. 3-oxoacyl-[acyl-carrier-protein] synthase (n-C16:0), EC 2.3.1.86
   H+ + Malonyl-[acyl-carrier protein] + Myristoyl-ACP (n-C14:0ACP) -> 3-Oxohexadecanoyl-[acyl-carrier protein] + Acyl carrier protein + CO2  (cytosol)
   Genes: WP_058932122.1

25. 3-oxoacyl-[acyl-carrier-protein] reductase (n-C16:0), EC 2.3.1.86
   3-Oxohexadecanoyl-[acyl-carrier protein] + H+ + NADPH <-> R-3-hydroxypalmitoyl-[acyl-carrier protein] + NADP+  (cytosol)
   Genes: WP_058929092.1 or WP_058929162.1 or WP_058929921.1 or WP_058932366.1

26. 3-hydroxyacyl-[acyl-carrier-protein] dehydratase (n-C16:0), EC 4.2.1.59
   R-3-hydroxypalmitoyl-[acyl-carrier protein] -> H2O + Trans-Hexadec-2-enoyl-[acyl-carrier protein]  (cytosol)

27. Enoyl-[acyl-carrier-protein] reductase (NADH) (n-C16:0), EC 1.3.1.9
   H+ + NADH + Trans-Hexadec-2-enoyl-[acyl-carrier protein] -> NAD+ + Palmitoyl-ACP (n-C16:0ACP)  (cytosol)
   Genes: WP_058928996.1

28. 3-oxoacyl-[acyl-carrier-protein] synthase (n-C18:0), EC 2.3.1.41
   H+ + Malonyl-[acyl-carrier protein] + Palmitoyl-ACP (n-C16:0ACP) -> 3-Oxooctadecanoyl-[acyl-carrier protein] + Acyl carrier protein + CO2  (cytosol)
   Genes: WP_058932122.1

29. 3-oxoacyl-[acyl-carrier-protein] reductase (n-C18:0), EC 1.1.1.100
   3-Oxooctadecanoyl-[acyl-carrier protein] + H+ + NADPH <-> (R)-3-Hydroxyoctadecanoyl-[acyl-carrier protein] + NADP+  (cytosol)
   Genes: WP_058929092.1 or WP_058929162.1 or WP_058929921.1 or WP_058932366.1

30. 3-hydroxyacyl-[acyl-carrier-protein] dehydratase (n-C18:0), EC 4.2.1.61
   (R)-3-Hydroxyoctadecanoyl-[acyl-carrier protein] -> H2O + Trans-octadec-2-enoyl-[acyl-carrier protein]  (cytosol)

31. Enoyl-[acyl-carrier-protein] reductase (NADH) (n-C18:0), EC 1.3.1.9
   H+ + NADH + Trans-octadec-2-enoyl-[acyl-carrier protein] -> NAD+ + Octadecanoyl-ACP (n-C18:0ACP)  (cytosol)
   Genes: WP_058928996.1

32. Acyl-[acyl-carrier-protein] synthetase (n-C14:0), EC 6.2.1.20
   Acyl carrier protein + ATP + Tetradecanoate (n-C14:0) -> AMP + Myristoyl-ACP (n-C14:0ACP) + Diphosphate  (cytosol)
   Genes: WP_058929400.1

33. Acyl-[acyl-carrier-protein] synthetase  (n-C14:1), EC 6.2.1.20
   Acyl carrier protein + ATP + Tetradecenoate (n-C14:1) -> AMP + Diphosphate + Cis-tetradec-7-enoyl-[acyl-carrier protein] (n-C14:1)  (cytosol)
   Genes: WP_058929400.1

34. 3-oxoacyl-[acyl-carrier-protein] synthase (n-C16:1), EC 2.3.1.41
   H+ + Malonyl-[acyl-carrier protein] + Cis-tetradec-7-enoyl-[acyl-carrier protein] (n-C14:1) -> 3-oxo-cis-palm-9-eoyl-[acyl-carrier protein] + Acyl carrier protein + CO2  (cytosol)
   Genes: WP_058932122.1

35. 3-oxoacyl-[acyl-carrier-protein] reductase (n-C16:1), EC 1.1.1.100
   3-oxo-cis-palm-9-eoyl-[acyl-carrier protein] + H+ + NADPH -> (R)-3-hydroxy-cis-palm-9-eoyl-[acyl-carrier protein] + NADP+  (cytosol)
   Genes: WP_058929092.1 or WP_058929162.1 or WP_058929921.1 or WP_058932366.1

36. 3-hydroxyacyl-[acyl-carrier-protein] dehydratase (n-C16:1), EC 4.2.1.61
   (R)-3-hydroxy-cis-palm-9-eoyl-[acyl-carrier protein] -> H2O + Trans-3-cis-9-palmitoleoyl-[acyl-carrier protein]  (cytosol)

37. Enoyl-[acyl-carrier-protein] reductase (NADH) (n-C16:1), EC 1.3.1.9
   H+ + NADH + Trans-3-cis-9-palmitoleoyl-[acyl-carrier protein] -> Cis-hexadec-9-enoyl-[acyl-carrier protein] (n-C16:1) + NAD+  (cytosol)
   Genes: WP_058928996.1

38. 3-oxoacyl-[acyl-carrier-protein] synthase (n-C18:1), EC 2.3.1.179
   H+ + Cis-hexadec-9-enoyl-[acyl-carrier protein] (n-C16:1) + Malonyl-[acyl-carrier protein] -> 3-oxo-cis-vacc-11-enoyl-[acyl-carrier protein] + Acyl carrier protein + CO2  (cytosol)
   Genes: WP_058932122.1

39. 3-oxoacyl-[acyl-carrier-protein] reductase (n-C18:1), EC 1.1.1.100
   3-oxo-cis-vacc-11-enoyl-[acyl-carrier protein] + H+ + NADPH -> (R)-3-hydroxy-cis-vacc-11-enoyl-[acyl-carrier protein] + NADP+  (cytosol)
   Genes: WP_058929092.1 or WP_058929162.1 or WP_058929921.1 or WP_058932366.1

40. 3-hydroxyacyl-[acyl-carrier-protein] dehydratase (n-C18:1), EC 4.2.1.61
   (R)-3-hydroxy-cis-vacc-11-enoyl-[acyl-carrier protein] -> H2O + Trans-3-cis-11-vacceoyl-[acyl-carrier protein]  (cytosol)

41. Enoyl-[acyl-carrier-protein] reductase (NADH) (n-C18:1), EC 1.3.1.9
   H+ + NADH + Trans-3-cis-11-vacceoyl-[acyl-carrier protein] -> NAD+ + Cis-octadec-11-enoyl-[acyl-carrier protein] (n-C18:1)  (cytosol)
   Genes: WP_058928996.1

42. Acyl-[acyl-carrier-protein] synthetase  (n-C16:0), EC 6.2.1.20
   Acyl carrier protein + ATP + Hexadecanoate (n-C16:0) -> AMP + Palmitoyl-ACP (n-C16:0ACP) + Diphosphate  (cytosol)
   Genes: WP_058929400.1

43. Acyl-[acyl-carrier-protein] synthetase  (n-C16:1)
   Acyl carrier protein + ATP + Hexadecenoate (n-C16:1) -> AMP + Cis-hexadec-9-enoyl-[acyl-carrier protein] (n-C16:1) + Diphosphate  (cytosol)
   Genes: WP_058929400.1

44. Acyl-[acyl-carrier-protein] synthetase  (n-C18:1)
   Acyl carrier protein + ATP + Octadecenoate (n-C18:1) -> AMP + Cis-octadec-11-enoyl-[acyl-carrier protein] (n-C18:1) + Diphosphate  (cytosol)
   Genes: WP_058929400.1

45. Acyl-[acyl-carrier-protein] synthetase  (n-C18:0), EC 6.2.1.20
   Acyl carrier protein + ATP + Octadecanoate (n-C18:0) -> AMP + Octadecanoyl-ACP (n-C18:0ACP) + Diphosphate  (cytosol)
   Genes: WP_058929400.1

46. Acyl-[acyl-carrier-protein] synthetase  (n-C12:0), EC 6.2.1.
   Acyl carrier protein + ATP + Dodecanoate (n-C12:0) -> AMP + Dodecanoyl-ACP (n-C12:0ACP) + Diphosphate  (cytosol)
   Genes: WP_058929400.1

47. Acyl-[acyl-carrier-protein] synthetase  (n-C10:0), EC 6.2.1.20
   Acyl carrier protein + ATP + Decanoate (n-C10:0) -> AMP + Decanoyl-ACP (n-C10:0ACP) + Diphosphate  (cytosol)
   Genes: WP_058929400.1

48. Acyl-[acyl-carrier-protein] synthetase  (n-C8:0), EC 6.2.1.
   Acyl carrier protein + ATP + Octanoate (n-C8:0) -> AMP + Octanoyl-ACP (n-C8:0ACP) + Diphosphate  (cytosol)
   Genes: WP_058929400.1

49. Trans-2-decenoyl-ACP isomerase
   Trans-Dec-2-enoyl-[acyl-carrier protein] <-> Cis-dec-3-enoyl-[acyl-carrier protein] (n-C10:1)  (cytosol)

50. 3-oxoacyl-[acyl-carrier-protein] synthase (n-C12:1), EC 2.3.1.41
   Cis-dec-3-enoyl-[acyl-carrier protein] (n-C10:1) + H+ + Malonyl-[acyl-carrier protein] -> 3-oxo-cis-dodec-5-enoyl-[acyl-carrier protein] + Acyl carrier protein + CO2  (cytosol)
   Genes: WP_058932122.1

51. 3-oxoacyl-[acyl-carrier-protein] reductase (n-C12:1), EC 1.1.1.100
   3-oxo-cis-dodec-5-enoyl-[acyl-carrier protein] + H+ + NADPH -> (R)-3-hydroxy-cis-dodec-5-enoyl-[acyl-carrier protein] + NADP+  (cytosol)
   Genes: WP_058929092.1 or WP_058929162.1 or WP_058929921.1 or WP_058932366.1

52. 3-hydroxyacyl-[acyl-carrier-protein] dehydratase (n-C12:1), EC 4.2.1.61
   (R)-3-hydroxy-cis-dodec-5-enoyl-[acyl-carrier protein] -> H2O + Trans-3-cis-5-dodecenoyl-[acyl-carrier protein]  (cytosol)

53. Enoyl-[acyl-carrier-protein] reductase (NADH) (n-C12:1), EC 1.3.1.9
   H+ + NADH + Trans-3-cis-5-dodecenoyl-[acyl-carrier protein] -> Cis-dodec-5-enoyl-[acyl-carrier protein] (n-C12:1) + NAD+  (cytosol)
   Genes: WP_058928996.1

54. 3-oxoacyl-[acyl-carrier-protein] synthase (n-C14:1), EC 2.3.1.41
   Cis-dodec-5-enoyl-[acyl-carrier protein] (n-C12:1) + H+ + Malonyl-[acyl-carrier protein] -> 3-oxo-cis-myristol-7-eoyl-[acyl-carrier protein] + Acyl carrier protein + CO2  (cytosol)
   Genes: WP_058932122.1

55. 3-oxoacyl-[acyl-carrier-protein] reductase (n-C14:1), EC 1.1.1.100
   3-oxo-cis-myristol-7-eoyl-[acyl-carrier protein] + H+ + NADPH -> (R)-3-hydroxy-cis-myristol-7-eoyl-[acyl-carrier protein] + NADP+  (cytosol)
   Genes: WP_058929092.1 or WP_058929162.1 or WP_058929921.1 or WP_058932366.1

56. 3-hydroxyacyl-[acyl-carrier-protein] dehydratase (n-C14:1), EC 4.2.1.61
   (R)-3-hydroxy-cis-myristol-7-eoyl-[acyl-carrier protein] -> H2O + Trans-3-cis-7-myristoleoyl-[acyl-carrier protein]  (cytosol)

57. Enoyl-[acyl-carrier-protein] reductase (NADH) (n-C14:1), EC 1.3.1.9
   H+ + NADH + Trans-3-cis-7-myristoleoyl-[acyl-carrier protein] -> NAD+ + Cis-tetradec-7-enoyl-[acyl-carrier protein] (n-C14:1)  (cytosol)
   Genes: WP_058928996.1

58. D-alanine-D-alanine ligase (reversible), EC 6.3.2.4
   2 D-Alanine + ATP <-> ADP + D-Alanyl-D-alanine + H+ + Phosphate  (cytosol)
   Genes: WP_058932095.1

59. UDP-N-acetylmuramoyl-L-alanyl-D-glutamyl-meso-2,6-diaminopimeloyl-D-alanyl-D-alanine synthetase, EC 6.3.2.10
   D-Alanyl-D-alanine + ATP + UDP-N-acetylmuramoyl-L-alanyl-D-gamma-glutamyl-meso-2,6-diaminopimelate -> ADP + H+ + Phosphate + UDP-N-acetylmuramoyl-L-alanyl-D-glutamyl-meso-2,6-diaminopimeloyl-D-alanyl-D-alanine  (cytosol)
   Genes: WP_058929382.1

60. Phospho-N-acetylmuramoyl-pentapeptide-transferase (meso-2,6-diaminopimelate), EC 2.7.8.13
   Undecaprenyl phosphate + UDP-N-acetylmuramoyl-L-alanyl-D-glutamyl-meso-2,6-diaminopimeloyl-D-alanyl-D-alanine -> Undecaprenyl-diphospho-N-acetylmuramoyl-L-alanyl-D-glutamyl-meso-2,6-diaminopimeloyl-D-alanyl-D-alanine + UMP  (cytosol)
   Genes: WP_058929381.1

61. UDP-N-acetylglucosamine-N-acetylmuramyl-(pentapeptide)pyrophosphoryl-undecaprenol N-acetylglucosamine transferase, EC 2.4.1.227
   UDP-N-acetyl-D-glucosamine + Undecaprenyl-diphospho-N-acetylmuramoyl-L-alanyl-D-glutamyl-meso-2,6-diaminopimeloyl-D-alanyl-D-alanine -> H+ + Undecaprenyl-diphospho-N-acetylmuramoyl-(N-acetylglucosamine)-L-ala-D-glu-meso-2,6-diaminopimeloyl-D-ala-D-ala + UDP  (cytosol)
   Genes: WP_058929379.1

62. Fatty-acid-CoA ligase (decanoate transport via vectoral Co-A coupling)
   ATP [cytosol] + CoA [cytosol] + Decanoate (n-C10:0) [periplasm] + H+ [periplasm] -> AMP [cytosol] + Decanoyl-CoA (n-C10:0CoA) [cytosol] + H+ [cytosol] + Diphosphate [cytosol]
   Genes: WP_058929088.1 or WP_058929096.1 or WP_058929177.1 or WP_058929203.1 or WP_058929400.1 or WP_058931641.1

63. Fatty-acid-CoA thioesterase (decanoate), EC 3.1.2.2
   Decanoyl-CoA (n-C10:0CoA) + H2O -> CoA + Decanoate (n-C10:0) + H+  (cytosol)
   Genes: WP_058928981.1 or WP_058932193.1

64. Fatty-acid-CoA ligase (dodecanoate transport via vectoral Co-A coupling)
   ATP [cytosol] + CoA [cytosol] + Dodecanoate (n-C12:0) [periplasm] + H+ [periplasm] -> AMP [cytosol] + Dodecanoyl-CoA (n-C12:0CoA) [cytosol] + H+ [cytosol] + Diphosphate [cytosol]
   Genes: WP_058929088.1 or WP_058929096.1 or WP_058929177.1 or WP_058929203.1 or WP_058929400.1 or WP_058931641.1

65. Fatty-acid-CoA thioesterase (dodecanoate), EC 3.1.2.2
   Dodecanoyl-CoA (n-C12:0CoA) + H2O -> CoA + Dodecanoate (n-C12:0) + H+  (cytosol)
   Genes: WP_058928981.1 or WP_058932193.1

66. Fatty-acid-CoA ligase (tetradecanoate transport via vectoral Co-A coupling)
   ATP [cytosol] + CoA [cytosol] + H+ [periplasm] + Tetradecanoate (n-C14:0) [periplasm] -> AMP [cytosol] + H+ [cytosol] + Diphosphate [cytosol] + Tetradecanoyl-CoA (n-C14:0CoA) [cytosol]
   Genes: WP_058929088.1 or WP_058929096.1 or WP_058929177.1 or WP_058929203.1 or WP_058929400.1 or WP_058931641.1

67. Fatty-acid-CoA thioesterase (tetradecanoate), EC 3.1.2.2
   H2O + Tetradecanoyl-CoA (n-C14:0CoA) -> CoA + H+ + Tetradecanoate (n-C14:0)  (cytosol)
   Genes: WP_058928981.1 or WP_058930677.1 or WP_058932193.1

68. Fatty-acid-CoA ligase (tetradecenoate transport via vectoral Co-A coupling)
   ATP [cytosol] + CoA [cytosol] + H+ [periplasm] + Tetradecenoate (n-C14:1) [periplasm] -> AMP [cytosol] + H+ [cytosol] + Diphosphate [cytosol] + Tetradecenoyl-CoA (n-C14:1CoA) [cytosol]
   Genes: WP_058929088.1 or WP_058929096.1 or WP_058929177.1 or WP_058929400.1 or WP_058931641.1

69. Fatty-acid-CoA thioesterase (tetradecenoate)
   H2O + Tetradecenoyl-CoA (n-C14:1CoA) -> CoA + H+ + Tetradecenoate (n-C14:1)  (cytosol)
   Genes: WP_058928981.1 or WP_058932193.1

70. Fatty-acid-CoA ligase (hexadecanoate transport via vectoral Co-A coupling)
   ATP [cytosol] + CoA [cytosol] + H+ [periplasm] + Hexadecanoate (n-C16:0) [periplasm] -> AMP [cytosol] + H+ [cytosol] + Palmitoyl-CoA (n-C16:0CoA) [cytosol] + Diphosphate [cytosol]
   Genes: WP_058929088.1 or WP_058929096.1 or WP_058929177.1 or WP_058929203.1 or WP_058929400.1 or WP_058931641.1

71. Fatty-acid-CoA thioesterase (hexadecanoate), EC 3.1.2.22
   H2O + Palmitoyl-CoA (n-C16:0CoA) -> CoA + H+ + Hexadecanoate (n-C16:0)  (cytosol)
   Genes: WP_058928981.1 or WP_058930677.1 or WP_058932193.1

72. Fatty-acid-CoA ligase (hexadecenoate transport via vectoral Co-A coupling)
   ATP [cytosol] + CoA [cytosol] + H+ [periplasm] + Hexadecenoate (n-C16:1) [periplasm] -> AMP [cytosol] + H+ [cytosol] + Hexadecenoyl-CoA (n-C16:1CoA) [cytosol] + Diphosphate [cytosol]
   Genes: WP_058929088.1 or WP_058929096.1 or WP_058929177.1 or WP_058929400.1 or WP_058931641.1

73. Fatty-acid-CoA thioesterase (hexadecenoate)
   H2O + Hexadecenoyl-CoA (n-C16:1CoA) -> CoA + H+ + Hexadecenoate (n-C16:1)  (cytosol)
   Genes: WP_058928981.1 or WP_058930677.1 or WP_058932193.1

74. Fatty-acid-CoA ligase (octadecanoate transport via vectoral Co-A coupling)
   ATP [cytosol] + CoA [cytosol] + H+ [periplasm] + Octadecanoate (n-C18:0) [periplasm] -> AMP [cytosol] + H+ [cytosol] + Diphosphate [cytosol] + Stearoyl-CoA (n-C18:0CoA) [cytosol]
   Genes: WP_058929088.1 or WP_058929096.1 or WP_058929177.1 or WP_058929400.1 or WP_058931641.1

75. Fatty-acid-CoA thioesterase (octadecanoate), EC 3.1.2.2
   H2O + Stearoyl-CoA (n-C18:0CoA) -> CoA + H+ + Octadecanoate (n-C18:0)  (cytosol)
   Genes: WP_058928981.1 or WP_058932193.1

76. Fatty-acid-CoA ligase (octadecenoate transport via vectoral Co-A coupling)
   ATP [cytosol] + CoA [cytosol] + H+ [periplasm] + Octadecenoate (n-C18:1) [periplasm] -> AMP [cytosol] + H+ [cytosol] + Octadecenoyl-CoA (n-C18:1CoA) [cytosol] + Diphosphate [cytosol]
   Genes: WP_058929088.1 or WP_058929096.1 or WP_058929177.1 or WP_058929400.1 or WP_058931641.1

77. Fatty-acid-CoA thioesterase (octadecenoate)
   H2O + Octadecenoyl-CoA (n-C18:1CoA) -> CoA + H+ + Octadecenoate (n-C18:1)  (cytosol)
   Genes: WP_058928981.1 or WP_058932193.1

78. Fatty-acid-CoA ligase (hexanoate transport via vectoral Co-A coupling)
   ATP [cytosol] + CoA [cytosol] + H+ [periplasm] + Hexanoate (n-C6:0) [periplasm] -> AMP [cytosol] + H+ [cytosol] + Hexanoyl-CoA (n-C6:0CoA) [cytosol] + Diphosphate [cytosol]
   Genes: WP_058929088.1 or WP_058929096.1 or WP_058929177.1 or WP_058929203.1 or WP_058929400.1 or WP_058931641.1

79. Fatty-acid-CoA thioesterase (hexanoate)
   H2O + Hexanoyl-CoA (n-C6:0CoA) -> CoA + H+ + Hexanoate (n-C6:0)  (cytosol)
   Genes: WP_058928981.1 or WP_058932193.1

80. Fatty-acid-CoA ligase (octanoate transport via vectoral Co-A coupling)
   ATP [cytosol] + CoA [cytosol] + H+ [periplasm] + Octanoate (n-C8:0) [periplasm] -> AMP [cytosol] + H+ [cytosol] + Octanoyl-CoA (n-C8:0CoA) [cytosol] + Diphosphate [cytosol]
   Genes: WP_058929088.1 or WP_058929096.1 or WP_058929177.1 or WP_058929203.1 or WP_058929400.1 or WP_058931641.1

81. Fatty-acid-CoA thioesterase (octanoate)
   H2O + Octanoyl-CoA (n-C8:0CoA) -> CoA + H+ + Octanoate (n-C8:0)  (cytosol)
   Genes: WP_058928981.1 or WP_058932193.1

82. Glucosamine-1-phosphate N-acetyltransferase, EC 2.3.1.157
   Acetyl-CoA + D-Glucosamine 1-phosphate -> N-Acetyl-D-glucosamine 1-phosphate + CoA + H+  (cytosol)
   Genes: WP_058932731.1

83. UDP-N-acetylglucosamine diphosphorylase, EC 2.7.7.23
   N-Acetyl-D-glucosamine 1-phosphate + H+ + UTP -> Diphosphate + UDP-N-acetyl-D-glucosamine  (cytosol)
   Genes: WP_058932731.1

84. UDP-N-acetylglucosamine 1-carboxyvinyltransferase, EC 2.5.1.7
   Phosphoenolpyruvate + UDP-N-acetyl-D-glucosamine -> Phosphate + UDP-N-acetyl-3-O-(1-carboxyvinyl)-D-glucosamine  (cytosol)
   Genes: WP_056349177.1 or WP_058930864.1

85. UDP-N-acetylenolpyruvoylglucosamine reductase, EC 1.3.1.98
   H+ + NADPH + UDP-N-acetyl-3-O-(1-carboxyvinyl)-D-glucosamine -> NADP+ + UDP-N-acetylmuramate  (cytosol)
   Genes: WP_058931679.1

86. UDP-N-acetylmuramoyl-L-alanine synthetase, EC 6.3.2.8
   L-Alanine + ATP + UDP-N-acetylmuramate -> ADP + H+ + Phosphate + UDP-N-acetylmuramoyl-L-alanine  (cytosol)
   Genes: WP_058929378.1

87. UDP-N-acetylmuramoyl-L-alanyl-D-glutamate synthetase, EC 6.3.2.9
   ATP + D-Glutamate + UDP-N-acetylmuramoyl-L-alanine -> ADP + H+ + Phosphate + UDP-N-acetylmuramoyl-L-alanyl-D-glutamate  (cytosol)
   Genes: WP_099093366.1

88. UDP-N-acetylmuramoyl-L-alanyl-D-glutamyl-meso-2,6-diaminopimelate synthetase, EC 6.3.2.13
   Meso-2,6-Diaminoheptanedioate + ATP + UDP-N-acetylmuramoyl-L-alanyl-D-glutamate -> ADP + H+ + Phosphate + UDP-N-acetylmuramoyl-L-alanyl-D-gamma-glutamyl-meso-2,6-diaminopimelate  (cytosol)
   Genes: WP_058929383.1 or WP_058932336.1

89. UTP-glucose-1-phosphate uridylyltransferase (irreversible), EC 2.7.7.9
   D-Glucose 1-phosphate + H+ + UTP -> Diphosphate + UDPglucose  (cytosol)
   Genes: WP_058931486.1 or WP_058931809.1

90. UDPglucose 6-dehydrogenase, EC 1.1.1.22
   H2O + 2 NAD+ + UDPglucose -> 3 H+ + 2 NADH + UDP-D-glucuronate  (cytosol)
   Genes: WP_058931489.1

91. Glutamine-fructose-6-phosphate transaminase, EC 2.6.1.16
   D-Fructose 6-phosphate + L-Glutamine -> D-Glucosamine 6-phosphate + L-Glutamate  (cytosol)
   Genes: WP_058931757.1

92. Phosphoglucosamine mutase, EC 5.4.2.10
   D-Glucosamine 1-phosphate <-> D-Glucosamine 6-phosphate  (cytosol)
   Genes: WP_058930428.1

93. Glutamate racemase, EC 5.1.1.3
   D-Glutamate <-> L-Glutamate  (cytosol)
   Genes: WP_099093408.1

94. Myo-inositol 1-phosphatase, EC 3.1.3.25
   H2O + 1D-myo-Inositol 1-phosphate -> Myo-Inositol + Phosphate  (cytosol)
   Genes: WP_058929252.1 or WP_058929956.1

95. Murein polymerizing transglycosylase
   2 Undecaprenyl-diphospho-N-acetylmuramoyl-(N-acetylglucosamine)-L-ala-D-glu-meso-2,6-diaminopimeloyl-D-ala-D-ala -> 2 H+ + Two linked disacharide pentapeptide murein units (uncrosslinked, middle of chain) + 2 Undecaprenyl diphosphate  (extracellular space)
   Genes: WP_083510397.1

96. Murein crosslinking transpeptidase 1A:(A2pm->D-ala) (periplasm)
   Two linked disacharide pentapeptide murein units (uncrosslinked, middle of chain) -> D-Alanine + Two disacharide linked murein units, pentapeptide crosslinked tetrapeptide (A2pm->D-ala) (middle of chain)  (extracellular space)
   Genes: WP_083510397.1

97. Murein crosslinking transpeptidase 1B:(A2pm->A2pm) (periplasm)
   Two linked disacharide pentapeptide murein units (uncrosslinked, middle of chain) -> D-Alanyl-D-alanine + Two disacharide linked murein units, pentapeptide corsslinked tripeptide (A2pm->A2pm) (middle of chain)  (extracellular space)
   Genes: WP_083510397.1

98. Murein polymerizing transglycosylase 2 (three linked units)
   Two linked disacharide pentapeptide murein units (uncrosslinked, middle of chain) + Undecaprenyl-diphospho-N-acetylmuramoyl-(N-acetylglucosamine)-L-ala-D-glu-meso-2,6-diaminopimeloyl-D-ala-D-ala -> H+ + Three linked disacharide pentapeptide murein units (uncrosslinked, middle of chain) + Undecaprenyl diphosphate  (extracellular space)
   Genes: WP_083510397.1

99. Murein crosslinking transpeptidase 1A:(A2pm->D-ala) (periplasm)
   Three linked disacharide pentapeptide murein units (uncrosslinked, middle of chain) -> 2 D-Alanine + Three disacharide linked murein units (pentapeptide crosslinked tetrapeptide (A2pm->D-ala) tetrapeptide corsslinked tetrapeptide (A2pm->D-ala)) (middle of chain)  (extracellular space)
   Genes: WP_083510397.1

100. Undecaprenyl-diphosphatase
   H2O + Undecaprenyl diphosphate -> H+ + Phosphate + Undecaprenyl phosphate  (cytosol)
   Genes: WP_058932474.1